MapMan bin: RNA biosynthesis > RNA polymerase II-dependent transcription > transcription co-activation > SAGA complex > SPT recruitment module > component HAF/TAF1
Species: Tarenaya hassleriana
Database: MapMan bin assignment (PLAZA 5.0)
Identifier: 15.3.4.3.3.4
Parent bin: RNA biosynthesis > RNA polymerase II-dependent transcription > transcription co-activation > SAGA complex > SPT recruitment module

Genes assigned to this bin (1):
- THA.LOC104811101
